# RNA processing > pre-mRNA splicing > spliceosome-associated non-snRNP MOS4-associated complex (MAC) > associated components > component Bud13

Organism: Zostera marina
Source: MapMan bin assignment (PLAZA 5.0)

Genes assigned to this bin (1):
- Zosma04g17930

Identifier: 16.2.5.2.10
Parent bin: RNA processing > pre-mRNA splicing > spliceosome-associated non-snRNP MOS4-associated complex (MAC) > associated components
